Organism: Medicago truncatula
Source: MtruncatulaCyc table of 20230103 (computationally predicted pathway/genome database)

Reactions in order:
1. UDP-α-D-glucose + a 1,4-β-D-glucan => a 1,4-β-D-glucan + UDP (EC 2.4.1.168)
   no enzyme is linked to this step in the database
2. a 1,4-β-D-glucan + UDP-α-D-xylose => a GXGG xylogulcan + UDP (EC 2.4.2.39)
   enzyme: xyloglucan 6-xylosyltransferase, encoded by MtrunA17_Chr3g0091621, MtrunA17_Chr3g0135191, MtrunA17_Chr3g0139081, MtrunA17_Chr4g0000581, MtrunA17_Chr4g0037831, MtrunA17_Chr4g0054201, MtrunA17_Chr4g0060331, MtrunA17_Chr4g0061061, MtrunA17_Chr4g0064791, MtrunA17_Chr4g0067341, MtrunA17_Chr5g0401011, MtrunA17_Chr6g0451381, MtrunA17_Chr7g0269221, MtrunA17_Chr8g0339101
3. a GXGG xylogulcan + 2 UDP-α-D-xylose => an XXXG xylogulcan + 2 UDP + 2 H+ (EC 2.4.2.39)
   enzyme: xyloglucan 6-xylosyltransferase, encoded by MtrunA17_Chr3g0091621, MtrunA17_Chr3g0135191, MtrunA17_Chr3g0139081, MtrunA17_Chr4g0000581, MtrunA17_Chr4g0037831, MtrunA17_Chr4g0054201, MtrunA17_Chr4g0060331, MtrunA17_Chr4g0061061, MtrunA17_Chr4g0064791, MtrunA17_Chr4g0067341, MtrunA17_Chr5g0401011, MtrunA17_Chr6g0451381, MtrunA17_Chr7g0269221, MtrunA17_Chr8g0339101
4. UDP-α-D-galactose + an XXXG xylogulcan => an XXLG xylogulcan + UDP
   enzyme: xyloglucan galactosyltransferase, encoded by MtrunA17_Chr1g0163321, MtrunA17_Chr1g0163331, MtrunA17_Chr1g0183211, MtrunA17_Chr3g0078741, MtrunA17_Chr3g0121901, MtrunA17_Chr4g0067281, MtrunA17_Chr4g0073401, MtrunA17_Chr5g0397571, MtrunA17_Chr5g0397581, MtrunA17_Chr5g0423071, MtrunA17_Chr5g0446621, MtrunA17_Chr5g0446631, MtrunA17_Chr7g0262171
5. UDP-α-D-galactose + an XXLG xylogulcan => an XLLG xylogulcan + UDP
   no enzyme is linked to this step in the database
6. GDP-β-L-fucose + an XLLG xylogulcan => an XLFG xylogulcan + GDP + H+ (EC 2.4.1)
   enzyme: α-1,2-fucosyltransferase, encoded by MtrunA17_Chr1g0196981, MtrunA17_Chr2g0286741, MtrunA17_Chr3g0091781, MtrunA17_Chr4g0001511, MtrunA17_Chr4g0060941, MtrunA17_Chr8g0388711

Genes (33): MtrunA17_Chr3g0091621, MtrunA17_Chr3g0135191, MtrunA17_Chr3g0139081, MtrunA17_Chr4g0000581, MtrunA17_Chr4g0037831, MtrunA17_Chr4g0054201, MtrunA17_Chr4g0060331, MtrunA17_Chr4g0061061, MtrunA17_Chr4g0064791, MtrunA17_Chr4g0067341, MtrunA17_Chr5g0401011, MtrunA17_Chr6g0451381, MtrunA17_Chr7g0269221, MtrunA17_Chr8g0339101, MtrunA17_Chr1g0163321, MtrunA17_Chr1g0163331, MtrunA17_Chr1g0183211, MtrunA17_Chr3g0078741, MtrunA17_Chr3g0121901, MtrunA17_Chr4g0067281, MtrunA17_Chr4g0073401, MtrunA17_Chr5g0397571, MtrunA17_Chr5g0397581, MtrunA17_Chr5g0423071, MtrunA17_Chr5g0446621, MtrunA17_Chr5g0446631, MtrunA17_Chr7g0262171, MtrunA17_Chr1g0196981, MtrunA17_Chr2g0286741, MtrunA17_Chr3g0091781, MtrunA17_Chr4g0001511, MtrunA17_Chr4g0060941, MtrunA17_Chr8g0388711

The pathway described above is: xyloglucan biosynthesis

Identifier: PWY-5936
Pathway class: Polysaccharide Biosynthesis
Evidence in the reference record: experimental
References: PMID 17011813, 12837954, 12032363

Summary (from the reference record of this pathway):
General Background Xyloglucan is the major component of the hemicellulose in cell walls of dicotyledon type I and non-graminaceous monocotyledons plants. It also exists in some seeds of trees growing in the tropical zone. Xyloglucan interacts with cellulose microfibrils via hydrogen bonds to form a structural network that is assumed to play a key role in cell wall integrity. Cross-linking between the xyloglucan chains is a major factor in the stability of the resulting three-dimensional matrix. Xyloglucan has a backbone of β-1,4-linked glucose residues, most of which are substituted in C-6 by α-D-xylosyl residues [PMID 8252539]. Some of the xylosyl residues are further substituted by (1,2)-β-D-galactosyl residues, and some of the galactosyl residues are capped by (1,2)-α-L-fucose [PMID 12837954, 17011813]. A common terminology uses G for basic non-substituted glucosyl units within a xylosylglycan, X for glucose residues substituted by α-D-xylose, L for glucose residues substituted by α-D-xylose and β-D-galactose, and F for glucose residues substituted by α-D-xylose, β-D-galactose and α-L-fucose. Fucosyl residues are typically absent from seed xyloglucans but present on the xyloglucans in the vegatative portions of the same plant. Most xylosylglucans consist of repeating heptasaccharide XXXG units. The average molecular weight of xyloglucan is more than 50 000. About This Pathway The biosynthesis of xyloglucan is still not well understood. It is well established that xyloglucan is assembled within Golgi stacks and transported in Golgi-derived vesicles to the cell wall. The glucan synthase that is involved in xyloglucan synthesis is likely encoded by AT3G28180 gene, characterized from Nasturtium and Arabidopsis [PMID 17488821]. Three xyloglucan 6-xylosyltransferase enzymes that catalyze the transfer of xylose from UDP-α-D-xylose onto β(1,4)-linked glucan chains have been reported from Arabidopsis thaliana [PMID 12032363, 16982611, 18557833]. Two of the enzymes (AT3G62720 and AT4G02500) were shown to preferentially add one xylose to unsubstituted glucans at the second position from the non-reducing end. When using cellohexaose (GGGGGG), the preferred substrate, the enzymes produced mostly GGXGGG, with GGXXGG also formed after long incubations with a high substrate ratio [PMID 16982611]. While the activity of the third enzyme, AT1G74380, has not been well characterized, it has been shown that a mutant lacking it shows a reduced xyloglucan content [PMID 18557833]. A xyloglucan galactosyltransferase (AT2G20370) that attaches an α-L-D-galactose residue specifically to the third xylose residue within the XXXG core structure has been reported from Arabidopsis [PMID 12837954]. Other galactosyltransferases may be necessary for galactosylation of other opsitions [PMID 15020758]. Finally, the Arabidopsis xyloglucan α-1,2-fucosyltransferase (AT2G03220) that attaches an α-L-fucose residue to the third xylose residue within the XXXG core structure has been identified and characterized [PMID 11854459].
